One subsystem of EMBL GEMs Methylophaga aminisulfidivorans MP, a genome-scale metabolic model of Methylophaga aminisulfidivorans MP: 4 reactions and 5 genes.
The model file names no subsystems; reactions are grouped by the subsystem or pathway that their identifiers have in BiGG, VMH, KEGG or MetaCyc, so a group may be only a fragment of its pathway.

- Adenosine 5'-phosphosulfate + Reduced thioredoxin → AMP + 2 H+ + Sulfite + Oxidized thioredoxin in the cytosol. Adenosine 5'-phosphosulfate reductase; (EC 1.8.4.10), encoded by QQL60_RS00115 [WP_007146049_1].
- 5 H+ + 3 NADPH + Sulfite → 3 H2O + Hydrogen sulfide + 3 NADP+ in the cytosol. Sulfite reductase (NADPH2) (EC 1.8.1.2), encoded by (WP_007143979.1 and WP_040576285.1) or (WP_007145619.1 and WP_007145620.1).
- 2 Reduced glutathione + Thiosulfate ⇌ Oxidized glutathione + Hydrogen sulfide + Sulfite in the cytosol. Thiosulfate Reductase (EC 2.8.1.3), no gene assigned.
- 3 H2O + 3 NADP+ + Methanethiol ⇌ 4 H+ + Methanesulfonate + 3 NADPH in the cytosol. Metanesulfonate reductase  NADPH2 (EC 1.8.2.2), no gene assigned.

Genes: QQL60_RS00115, WP_007143979.1, WP_040576285.1, WP_007145619.1, WP_007145620.1

Subsystem: Sulfur metabolism